CDP-diacylglycerol biosynthesis in Paracoccus alkanivorans

Class: Phospholipid metabolism. Proteins placed by automatic annotation (unreviewed entries).

Sub-pathway: CDP-diacylglycerol from sn-glycerol 3-phosphate
Step 3 of 3: phosphatidate cytidylyltransferase (EC 2.7.7.41). Genes: C9E81_13905 (A0A3M0MD73)
  a 1,2-diacyl-sn-glycero-3-phosphate + CTP + H(+) = a CDP-1,2-diacyl-sn-glycerol + diphosphate [RHEA:16229]
